2759694.3 (emmamglass/bacterialvaginosis_interactions): Vitamin B6 metabolism
Organism: Gardnerella massiliensis
6 reactions and 3 genes.
The model file names no subsystems; reactions are grouped by the subsystem or pathway that their identifiers have in BiGG, VMH, KEGG or MetaCyc, so a group may be only a fragment of its pathway.
The model names genes by KEGG entries, such as gva:HMPREF0424_1019. These are probably homologs, not this organism's own genes.

reaction | equation | compartment | EC | gene rule | PMID
O-Phospho-4-hydroxy-L-threonine phospho-lyase (adding water) | 4-(Phosphonooxy)-threonine + H2O => 4-Hydroxy-L-threonine + Phosphate | cytosol | 4.2.3.1 | gva:HMPREF0424_1019 | -
NAD-dependent threonine 4-phosphate dehydrogenase | NAD + 4-(Phosphonooxy)-threonine <=> 2-Amino-3-oxo-4-phosphonooxybutyrate + NADH + H+ | cytosol | 1.1.1.262 | rhj:HZY79_12550 | -
rxn05116 | H+ + 2-Amino-3-oxo-4-phosphonooxybutyrate => 3-Amino-2-oxopropyl phosphate + CO2 | cytosol | - | rhj:HZY79_12550 | -
PYRIDOXINE-4-DEHYDROGENASE-RXN | Pyridoxol + NADP <=> Pyridoxal + NADPH + H+ | cytosol | 1.1.1.65 | gva:HMPREF0424_0214 | -
ATP:pyridoxal 5'-phosphotransferase | ATP + Pyridoxal <=> Pyridoxal phosphate + ADP + H+ | cytosol | 2.7.1.35 | - | -
Pyridoxal 5-Phosphate Synthase | L-Glutamine + Glyceraldehyde3-phosphate + D-Ribulose5-phosphate => 3 H2O + Phosphate + Pyridoxal phosphate + L-Glutamate + H+ | cytosol | - | - | -

Genes: gva:HMPREF0424_1019, rhj:HZY79_12550, gva:HMPREF0424_0214